MapMan bin: RNA processing > mRNA silencing > miRNA pathway > miRNA nuclear export factor (HASTY)
Species: Brachypodium distachyon
Database: MapMan bin assignment (PLAZA 5.0)
Identifier: 16.9.2.5
Parent bin: RNA processing > mRNA silencing > miRNA pathway

Genes assigned to this bin (1):
- LOC100833381 (protein HASTY 1)
